# Migut.I00695 targets

Organism: Mimulus guttatus
Source: PlantRegMap
Method: promoter scan with the factor's binding motif, no further support

Genes with the motif in their promoter (791):
Migut.F01468, Migut.J01110, Migut.M00351, Migut.H01622, Migut.H02059, Migut.J00214, Migut.M00519, Migut.G00481, Migut.J01885, Migut.B00338, Migut.N02325, Migut.D00982, Migut.D02041, Migut.G00026, Migut.F00031, Migut.D01108, Migut.M00946, Migut.E01607, Migut.E01535, Migut.K00127, Migut.D00574, Migut.D00527, Migut.D00134, Migut.I00680, Migut.J00195,
Migut.D02562, Migut.N01347, Migut.D01503, Migut.I00140, Migut.D00846, Migut.N01308, Migut.I00535, Migut.F00960, Migut.N00556, Migut.O00405, Migut.H00142, Migut.C00877, Migut.M00514, Migut.M00559, Migut.G00532, Migut.I00513, Migut.L01274, Migut.L00249, Migut.J01094, Migut.N02376, Migut.N01396, Migut.J00620, Migut.B01171, Migut.G01065, Migut.J01279,
Migut.F01266, Migut.A00082, Migut.E00928, Migut.O00788, Migut.D01866, Migut.H01584, Migut.G00877, Migut.J01288, Migut.L01270, Migut.D01852, Migut.N01239, Migut.M00610, Migut.M00258, Migut.D02239, Migut.K00381, Migut.K00373, Migut.O00522, Migut.J00749, Migut.E00869, Migut.I00699, Migut.C01052, Migut.G00055, Migut.N00313, Migut.D01105, Migut.N01344,
Migut.M01566, Migut.N03239, Migut.H01581, Migut.M00557, Migut.K01429, Migut.G01222, Migut.D00655, Migut.H01840, Migut.F00409, Migut.D01019, Migut.M00624, Migut.I00341, Migut.J00730, Migut.N01230, Migut.J01051, Migut.L02028, Migut.D01192, Migut.L00097, Migut.L01814, Migut.G01050, Migut.H00978, Migut.L01827, Migut.F02061, Migut.J01833, Migut.B00200,
Migut.F00120, Migut.D02064, Migut.L00876, Migut.N02087, Migut.N01559, Migut.I00727, Migut.G01224, Migut.K01209, Migut.L01694, Migut.I01120, Migut.J00107, Migut.H01943, Migut.E00268, Migut.D01755, Migut.I00321, Migut.N02411, Migut.O00944, Migut.L00838, Migut.K00402, Migut.O00463, Migut.D01312, Migut.J00829, Migut.I00028, Migut.D01054, Migut.H01369,
Migut.D02007, Migut.A00438, Migut.O00576, Migut.I00194, Migut.E00722, Migut.F00081, Migut.M00324, Migut.G00739, Migut.J00392, Migut.D00605, Migut.J01106, Migut.F01919, Migut.I00414, Migut.C00491, Migut.G01159, Migut.H00403, Migut.L01829, Migut.I00316, Migut.A00588, Migut.J00094, Migut.C00013, Migut.H01713, Migut.N00778, Migut.I00935, Migut.N01958,
Migut.M00046, Migut.N00587, Migut.N01656, Migut.K01121, Migut.D01025, Migut.K00544, Migut.J01660, Migut.J00830, Migut.M00565, Migut.F01906, Migut.C00055, Migut.F01553, Migut.L00410, Migut.G01325, Migut.I00844, Migut.H01194, Migut.D00053, Migut.L00383, Migut.C01081, Migut.D01493, Migut.L00722, Migut.F00728, Migut.E00131, Migut.H01954, Migut.C01265,
Migut.L00259, Migut.L00065, Migut.B01431, Migut.J01351, Migut.C01288, Migut.G00352, Migut.E01409, Migut.B00978, Migut.E01065, Migut.J00196, Migut.H00977, Migut.C01297, Migut.K01002, Migut.N00991, Migut.M00515, Migut.E01389, Migut.A00040, Migut.C01394, Migut.B01509, Migut.E00499, Migut.J01283, Migut.C00642, Migut.J01558, Migut.D01159, Migut.K00533,
Migut.N02289, Migut.N02646, Migut.A00636, Migut.H02124, Migut.E00803, Migut.O00075, Migut.N03047, Migut.I00124, Migut.L01701, Migut.K00569, Migut.N01585, Migut.J00051, Migut.N02502, Migut.C00346, Migut.N00307, Migut.E00834, Migut.E01550, Migut.G00813, Migut.H01635, Migut.J00245, Migut.N01941, Migut.H02475, Migut.D00778, Migut.M00139, Migut.H01891,
Migut.H02227, Migut.D01898, Migut.K00706, Migut.A00500, Migut.F00962, Migut.O00855, Migut.N02131, Migut.J01144, Migut.H01652, Migut.N02065, Migut.H02322, Migut.C00580, Migut.G00203, Migut.N02484, Migut.L00502, Migut.N01584, Migut.L00299, Migut.E01624, Migut.A01171, Migut.J00083, Migut.H02228, Migut.K00856, Migut.O00903, Migut.I00219, Migut.K00121,
Migut.L00964, Migut.F01660, Migut.A00532, Migut.E01615, Migut.E00520, Migut.K01168, Migut.J00509, Migut.N02810, Migut.J00709, Migut.D02598, Migut.F00611, Migut.C00571, Migut.C00457, Migut.H01135, Migut.G01045, Migut.C01100, Migut.L01806, Migut.D00622, Migut.E01265, Migut.O00414, Migut.F01810, Migut.H01636, Migut.F01962, Migut.L00411, Migut.L01971,
Migut.H00813, Migut.J01131, Migut.H01032, Migut.O00692, Migut.D00133, Migut.D02134, Migut.N02587, Migut.D02156, Migut.F01105, Migut.I00259, Migut.N01964, Migut.B00153, Migut.F02031, Migut.B00743, Migut.E00450, Migut.H00161, Migut.H01431, Migut.J00075, Migut.J00191, Migut.H02551, Migut.J01185, Migut.L00962, Migut.E01358, Migut.B01610, Migut.N02373,
Migut.O00939, Migut.I00082, Migut.I00284, Migut.L01417, Migut.F00046, Migut.L01327, Migut.F00888, Migut.F00865, Migut.H01687, Migut.F00996, Migut.D02495, Migut.M00068, Migut.F01202, Migut.N00584, Migut.G01259, Migut.N02744, Migut.N02163, Migut.M00537, Migut.I00501, Migut.M01425, Migut.H01538, Migut.C01254, Migut.M01019, Migut.N01356, Migut.A00435,
Migut.E01753, Migut.F01354, Migut.F01796, Migut.F01535, Migut.N00583, Migut.J01851, Migut.D02002, Migut.D02484, Migut.D00580, Migut.N02716, Migut.H00700, Migut.N03328, Migut.K00403, Migut.K00039, Migut.O00761, Migut.N02824, Migut.B00823, Migut.F01614, Migut.F00640, Migut.L00402, Migut.E01751, Migut.D01627, Migut.D02264, Migut.A00591, Migut.D02518,
Migut.N01983, Migut.G00229, Migut.F01951, Migut.J00171, Migut.L00721, Migut.F00514, Migut.D02445, Migut.E00936, Migut.D00913, Migut.L01739, Migut.C00643, Migut.D00036, Migut.O00882, Migut.B00958, Migut.F00612, Migut.G00323, Migut.M01450, Migut.F01444, Migut.H01991, Migut.F01608, Migut.D02494, Migut.M01642, Migut.D01710, Migut.H00659, Migut.K00371,
Migut.M00605, Migut.K01130, Migut.K01204, Migut.E00018, Migut.I00296, Migut.J00456, Migut.H00402, Migut.I01122, Migut.A01166, Migut.H00950, Migut.E00283, Migut.I00360, Migut.B01151, Migut.N02290, Migut.F00831, Migut.F02134, Migut.E00882, Migut.M01037, Migut.N03259, Migut.H02404, Migut.I00777, Migut.K01352, Migut.D00087, Migut.N00821, Migut.N00292,
Migut.M01860, Migut.D01489, Migut.D01942, Migut.L01085, Migut.H00877, Migut.K00949, Migut.E01735, Migut.J01072, Migut.C00190, Migut.B00517, Migut.L00874, Migut.B01479, Migut.E01360, Migut.M00206, Migut.G01337, Migut.L00968, Migut.C01393, Migut.D01979, Migut.M00801, Migut.N01283, Migut.I00013, Migut.J00479, Migut.H00185, Migut.E01080, Migut.J01035,
Migut.D00214, Migut.B00738, Migut.B01854, Migut.A00861, Migut.F00221, Migut.H01100, Migut.A00956, Migut.E00438, Migut.L01722, Migut.L00761, Migut.E00847, Migut.J00365, Migut.E01455, Migut.L01854, Migut.N01312, Migut.J00723, Migut.N03269, Migut.D02068, Migut.D01638, Migut.I00159, Migut.H02357, Migut.D02499, Migut.J01141, Migut.L01471, Migut.F01349,
Migut.M00542, Migut.N01372, Migut.N03017, Migut.C00639, Migut.K01100, Migut.D02492, Migut.L00265, Migut.H00519, Migut.A01204, Migut.N00075, Migut.D01922, Migut.D01696, Migut.B01029, Migut.J00194, Migut.G00781, Migut.H00434, Migut.A00860, Migut.N00293, Migut.A01127, Migut.L00703, Migut.G01266, Migut.I00902, Migut.I00391, Migut.N02638, Migut.F01631,
Migut.K00446, Migut.H01579, Migut.I00515, Migut.G00669, Migut.F01817, Migut.C00865, Migut.M00313, Migut.I00148, Migut.M01344, Migut.M01099, Migut.H01686, Migut.F00513, Migut.D02008, Migut.B01536, Migut.D00862, Migut.C00043, Migut.H02465, Migut.J01850, Migut.M01721, Migut.M00149, Migut.F01664, Migut.N03078, Migut.M00438, Migut.N01743, Migut.J00934,
Migut.E01354, Migut.M00757, Migut.K00286, Migut.F01366, Migut.I00301, Migut.D00680, Migut.J00860, Migut.H00605, Migut.H00216, Migut.F01414, Migut.N02803, Migut.E01427, Migut.F02010, Migut.A00262, Migut.O00575, Migut.N02229, Migut.C00027, Migut.B00741, Migut.E00264, Migut.M00390, Migut.F00469, Migut.N02685, Migut.M01838, Migut.I00589, Migut.D01038,
Migut.G00353, Migut.F01199, Migut.L00997, Migut.C00426, Migut.L00351, Migut.M01181, Migut.B00454, Migut.J01256, Migut.B00777, Migut.F01476, Migut.A00840, Migut.J01703, Migut.C00601, Migut.M01321, Migut.H01508, Migut.E00643, Migut.J00437, Migut.C00615, Migut.K00072, Migut.D02247, Migut.J00883, Migut.K01421, Migut.H00989, Migut.K01172, Migut.L00164,
Migut.C00827, Migut.A01191, Migut.E00664, Migut.I00849, Migut.G01199, Migut.N03056, Migut.N01402, Migut.A00351, Migut.A00144, Migut.J00067, Migut.D02207, Migut.E01590, Migut.D02393, Migut.K01178, Migut.K00412, Migut.I00427, Migut.H00938, Migut.B00123, Migut.K01024, Migut.J01663, Migut.M00618, Migut.C01178, Migut.N01394, Migut.N01832, Migut.M00318,
Migut.F01330, Migut.L02038, Migut.E00436, Migut.K01141, Migut.E01738, Migut.G00945, Migut.K00707, Migut.F00946, Migut.J00963, Migut.N01808, Migut.H00810, Migut.F00998, Migut.D01839, Migut.F00591, Migut.J00282, Migut.H00531, Migut.A01170, Migut.E01005, Migut.K01228, Migut.F00961, Migut.H02553, Migut.L01472, Migut.D01562, Migut.H02521, Migut.B00527,
Migut.E00466, Migut.L00403, Migut.D02519, Migut.L01669, Migut.O00272, Migut.B01006, Migut.M00389, Migut.H01560, Migut.N01203, Migut.O00850, Migut.O00803, Migut.N01744, Migut.N00031, Migut.B00201, Migut.B01696, Migut.N00612, Migut.L00078, Migut.A00226, Migut.B00400, Migut.F00928, Migut.H00222, Migut.F00641, Migut.L02053, Migut.E01662, Migut.D00259,
Migut.N02433, Migut.G00738, Migut.H01004, Migut.N03262, Migut.K00720, Migut.N01142, Migut.D01806, Migut.L01919, Migut.M00952, Migut.B00775, Migut.H01037, Migut.L01700, Migut.I00855, Migut.N00170, Migut.C00502, Migut.J01111, Migut.G00654, Migut.I00295, Migut.C00406, Migut.B00538, Migut.L01048, Migut.F01309, Migut.C00192, Migut.C00142, Migut.D01970,
Migut.D01918, Migut.B00347, Migut.D02032, Migut.G00172, Migut.A00870, Migut.N02780, Migut.C00719, Migut.B01356, Migut.L00086, Migut.M00536, Migut.M01010, Migut.N00116, Migut.E01237, Migut.J01761, Migut.C00361, Migut.M01679, Migut.D01206, Migut.A00298, Migut.M01235, Migut.O00473, Migut.N01169, Migut.D01791, Migut.H00249, Migut.C00617, Migut.F01719,
Migut.K00032, Migut.C00415, Migut.F01243, Migut.C01153, Migut.E01653, Migut.B00458, Migut.N00315, Migut.E00811, Migut.H00255, Migut.A01156, Migut.D00416, Migut.N02649, Migut.M00284, Migut.D00768, Migut.H00679, Migut.E00901, Migut.M00677, Migut.K00240, Migut.M01680, Migut.N00827, Migut.J01340, Migut.A00858, Migut.N01018, Migut.O00247, Migut.N00892,
Migut.O00330, Migut.K00391, Migut.B00457, Migut.C01401, Migut.N03238, Migut.A00643, Migut.C00470, Migut.J01418, Migut.N00247, Migut.N02439, Migut.C00472, Migut.H01515, Migut.G00482, Migut.M01461, Migut.F00795, Migut.I00716, Migut.N03171, Migut.J01393, Migut.L00228, Migut.N02259, Migut.M00825, Migut.J01145, Migut.G01302, Migut.G00704, Migut.L01035,
Migut.M01036, Migut.C00193, Migut.H01607, Migut.M00546, Migut.N00843, Migut.E01654, Migut.K01370, Migut.G00050, Migut.I00998, Migut.G00943, Migut.I00008, Migut.F00512, Migut.O00879, Migut.A00139, Migut.N02224, Migut.K00868, Migut.B01082, Migut.J00263, Migut.H01685, Migut.E01136, Migut.E01783, Migut.N02014, Migut.J00084, Migut.M00987, Migut.A00869,
Migut.J01382, Migut.H01587, Migut.G00676, Migut.M01226, Migut.D00117, Migut.I00567, Migut.A00492, Migut.L01279, Migut.J00384, Migut.J00095, Migut.E00494, Migut.N02539, Migut.F00367, Migut.F00665, Migut.A00835, Migut.N02616, Migut.J00224, Migut.L00952, Migut.L01049, Migut.M00953, Migut.I00383, Migut.H01432, Migut.E00219, Migut.O00169, Migut.G01141,
Migut.G00652, Migut.N00925, Migut.I00939, Migut.H02305, Migut.D00532, Migut.C00638, Migut.M01384, Migut.E01539, Migut.J00543, Migut.J00471, Migut.J01556, Migut.M00535, Migut.I00287, Migut.J00485, Migut.H00410, Migut.A00637
